A KEGG organism pathway
Organism: Pseudomonas tructae (Prokaryotes > Bacteria > other Gammaproteobacteria > Pseudomonas)
Derived from the reference map by orthology, which does not show that the pathway is active here.

[Reaction sequence 1]
(1) D-Fructose 6-phosphate => D-Glucosamine 6-phosphate. L-Glutamine + D-Fructose 6-phosphate <=> L-Glutamate + D-Glucosamine 6-phosphate (R00768, EC 2.6.1.16). Catalysed by glutamine---fructose-6-phosphate transaminase (isomerizing): glmS (EXN22_01480), EXN22_06875.
(2) D-Glucosamine 6-phosphate <=> alpha-D-Glucosamine 1-phosphate. alpha-D-Glucosamine 1-phosphate <=> D-Glucosamine 6-phosphate (R02060, EC 5.4.2.10). Catalysed by phosphoglucosamine mutase: EXN22_23860.
(3) alpha-D-Glucosamine 1-phosphate => N-Acetyl-alpha-D-glucosamine 1-phosphate. Acetyl-CoA + alpha-D-Glucosamine 1-phosphate <=> CoA + N-Acetyl-alpha-D-glucosamine 1-phosphate (R05332, EC 2.3.1.157). Catalysed by bifunctional UDP-N-acetylglucosamine pyrophosphorylase / glucosamine-1-phosphate N-acetyltransferase: glmU (EXN22_01490).
(4) N-Acetyl-alpha-D-glucosamine 1-phosphate => UDP-N-acetyl-alpha-D-glucosamine. UTP + N-Acetyl-alpha-D-glucosamine 1-phosphate <=> Diphosphate + UDP-N-acetyl-alpha-D-glucosamine (R00416, EC 2.7.7.23). Catalysed by bifunctional UDP-N-acetylglucosamine pyrophosphorylase / glucosamine-1-phosphate N-acetyltransferase: glmU.
(5) UDP-N-acetyl-alpha-D-glucosamine => UDP-N-acetyl-3-(1-carboxyvinyl)-D-glucosamine. Phosphoenolpyruvate + UDP-N-acetyl-alpha-D-glucosamine <=> UDP-N-acetyl-3-(1-carboxyvinyl)-D-glucosamine + Orthophosphate (R00660, EC 2.5.1.7). Catalysed by UDP-N-acetylglucosamine 1-carboxyvinyltransferase: murA (EXN22_06500).
(6) UDP-N-acetyl-3-(1-carboxyvinyl)-D-glucosamine => UDP-N-acetylmuramate. UDP-N-acetylmuramate + NAD+ <=> UDP-N-acetyl-3-(1-carboxyvinyl)-D-glucosamine + NADH + H+ (R03191, EC 1.3.1.98). Catalysed by UDP-N-acetylmuramate dehydrogenase: EXN22_19845. Alternatively: UDP-N-acetylmuramate + NADP+ <=> UDP-N-acetyl-3-(1-carboxyvinyl)-D-glucosamine + NADPH + H+ (R03192, EC 1.3.1.98). Catalysed by UDP-N-acetylmuramate dehydrogenase: EXN22_19845.

[Reaction sequence 2]
(1) 1,6-Anhydro-N-acetyl-beta-muramate => N-Acetylmuramic acid 6-phosphate. ATP + 1,6-Anhydro-N-acetyl-beta-muramate + H2O <=> ADP + N-Acetylmuramic acid 6-phosphate (R12755, EC 2.7.1.170). Catalysed by anhydro-N-acetylmuramic acid kinase: EXN22_25005.
(2) N-Acetylmuramic acid 6-phosphate => N-Acetylmuramate. N-Acetylmuramic acid 6-phosphate + H2O <=> N-Acetylmuramate + Orthophosphate (R11785, EC 3.1.3.105). Catalysed by N-acetyl-D-muramate 6-phosphate phosphatase: mupP (EXN22_20465).
(3) N-Acetylmuramate => N-Acetylmuramic acid alpha-1-phosphate. N-Acetylmuramate + ATP <=> N-Acetylmuramic acid alpha-1-phosphate + ADP (R11024, EC 2.7.1.221). Catalysed by N-acetylmuramate 1-kinase: EXN22_25155.
(4) N-Acetylmuramic acid alpha-1-phosphate => UDP-N-acetylmuramate. N-Acetylmuramic acid alpha-1-phosphate + UTP <=> UDP-N-acetylmuramate + Diphosphate (R11025, EC 2.7.7.99). Catalysed by N-acetyl-alpha-D-muramate 1-phosphate uridylyltransferase: EXN22_25150.

[Reaction sequence 3]
(1) alpha-D-Glucose => alpha-D-Glucose 6-phosphate. ATP + alpha-D-Glucose <=> ADP + alpha-D-Glucose 6-phosphate (R01786, EC 2.7.1.2). Catalysed by glucokinase: EXN22_06700.
(2) alpha-D-Glucose 6-phosphate <=> D-Glucose 1-phosphate. D-Glucose 1-phosphate <=> alpha-D-Glucose 6-phosphate (R00959, EC 5.4.2.2). Catalysed by phosphoglucomutase: EXN22_13265; phosphomannomutase / phosphoglucomutase: EXN22_00895.
(3) D-Glucose 1-phosphate <=> UDP-glucose. UTP + D-Glucose 1-phosphate <=> Diphosphate + UDP-glucose (R00289, EC 2.7.7.9). Catalysed by UTP--glucose-1-phosphate uridylyltransferase: galU (EXN22_15935).

[Reaction sequence 4]
(1) D-Fructose 6-phosphate <=> D-Mannose 6-phosphate. D-Mannose 6-phosphate <=> D-Fructose 6-phosphate (R00772, EC 5.3.1.8). Catalysed by mannose-1-phosphate guanylyltransferase / mannose-6-phosphate isomerase: EXN22_18975, EXN22_23010.
(2) D-Mannose 6-phosphate <=> D-Mannose 1-phosphate (R01818, EC 5.4.2.8). Catalysed by phosphomannomutase / phosphoglucomutase: EXN22_00895.
(3) D-Mannose 1-phosphate <=> GDP-mannose. GTP + D-Mannose 1-phosphate <=> Diphosphate + GDP-mannose (R00885, EC 2.7.7.13). Catalysed by mannose-1-phosphate guanylyltransferase / mannose-6-phosphate isomerase: EXN22_18975, EXN22_23010.

[Reaction sequence 5]
(1) UDP-glucose => UDP-glucuronate. UDP-glucose + H2O + 2 NAD+ <=> UDP-glucuronate + 2 NADH + 2 H+ (R00286, EC 1.1.1.22). Catalysed by UDPglucose 6-dehydrogenase: EXN22_14960.
(2) UDP-glucuronate <=> UDP-D-galacturonate (R01385, EC 5.1.3.6). Catalysed by UDP-glucuronate 4-epimerase: EXN22_14965.

[Further reactions]
UDP-glucose <=> UDP-alpha-D-galactose (R00291, EC 5.1.3.2). Catalysed by UDP-glucose 4-epimerase: EXN22_24610.
UDP-N-acetyl-alpha-D-glucosamine <=> UDP-N-acetyl-D-mannosamine (R00420, EC 5.1.3.14). Catalysed by UDP-N-acetylglucosamine 2-epimerase (non-hydrolysing): EXN22_13400.
N-Acetyl-D-glucosamine 6-phosphate => D-Glucosamine 6-phosphate. N-Acetyl-D-glucosamine 6-phosphate + H2O <=> D-Glucosamine 6-phosphate + Acetate (R02059, EC 3.5.1.25). Catalysed by N-acetylglucosamine-6-phosphate deacetylase: nagA (EXN22_06880).
N-Acetyl-D-glucosamine => N-Acetyl-D-glucosamine 6-phosphate. Protein N(pi)-phospho-L-histidine + N-Acetyl-D-glucosamine <=> Protein histidine + N-Acetyl-D-glucosamine 6-phosphate (R05199, EC 2.7.1.193). Catalysed by N-acetylglucosamine PTS system EIICBA or EIICB component: EXN22_06865.
N-Acetyl-D-glucosamine => N-Acetyl-alpha-D-glucosamine 1-phosphate. N-Acetyl-D-glucosamine + ATP <=> N-Acetyl-alpha-D-glucosamine 1-phosphate + ADP (R08968, EC 2.7.1.162, 2.7.1.-). Catalysed by N-acetylmuramate 1-kinase: EXN22_25155.
Chitobiose => N-Acetyl-D-glucosamine. Chitobiose + H2O <=> 2 N-Acetyl-D-glucosamine (R00022, EC 3.2.1.52). Catalysed by beta-N-acetylhexosaminidase: nagZ (EXN22_18865).
alpha-D-Glucose 6-phosphate <=> beta-D-Fructose 6-phosphate (R02740, EC 5.3.1.9). Catalysed by glucose-6-phosphate isomerase: EXN22_23770; glucose-6-phosphate isomerase, archaeal: EXN22_24505.
alpha-D-Glucose 6-phosphate <=> D-Fructose 6-phosphate (R13199, EC 5.3.1.9). Catalysed by glucose-6-phosphate isomerase: EXN22_23770; glucose-6-phosphate isomerase, archaeal: EXN22_24505.
GDP-mannose => GDP-D-mannuronate. GDP-mannose + H2O + 2 NAD+ <=> GDP-D-mannuronate + 2 NADH + 2 H+ (R00880, EC 1.1.1.132). Catalysed by GDP-mannose 6-dehydrogenase: EXN22_12380, EXN22_22955.

[Other genes on the map]
EXN22_00475: CDP-6-deoxy-delta-3,4-glucoseen reductase [K00523; EC 1.17.1.1]

The pathway described above: Amino sugar and nucleotide sugar metabolism - Pseudomonas tructae
KEGG pathway ptk00520
Class: Metabolism > Glycan biosynthesis and metabolism

[Modules complete in this genome]
UDP-Glc biosynthesis, Glc => UDP-Glc (M00549)
UDP-GlcNAc biosynthesis, prokaryotes, Fru-6P => UDP-GlcNAc (M00909)
UDP-MurNAc biosynthesis, Fru-6P => UDP-MurNAc (M00995)
UDP-GlcA/GalA biosynthesis, UDP-Glc => UDP-GlcA => UDP-GalA (M00999)
UDP-MurNAc biosynthesis, anhMurNAc => UDP-MurNAc (M00996)
GDP-Man biosynthesis, Fru-6P => GDP-Man (M01000)
